AGORA2 Ochrobactrum anthropi FRAF13: Cell wall biosynthesis
Organism: Ochrobactrum anthropi FRAF13
31 reactions and 21 genes.
Reactions are grouped by the subsystem they have in other AGORA2 strains.

- Acetyl-CoA + D-Glucosamine 1-phosphate → N-Acetyl-D-glucosamine 1-phosphate + CoA + H+ in the cytoplasm. glucosamine-1-phosphate N-acetyltransferase (EC 2.3.1.157), encoded by Ochrobactrum_anthropi_FRAF13__.RAST.CDS.1098 and Ochrobactrum_anthropi_FRAF13__.RAST.CDS.1098.
- ATP + Ammonium + Undecaprenyl-diphospho-N-acetylmuramoyl-(N-acetylglucosamine)-L-alanyl-D-glutamyl-L-lysyl-D-alanyl-D-alanine → ADP + H+ + phosphate + Undecaprenyl-diphospho-N-acetylmuramoyl-(N-acetylglucosamine)-L-alanyl-D-glutaminyl-L-lysyl-D-alanyl-D-alanine in the cytoplasm. glutamine synthetase (uaaAgld) (EC 6.3.1.2), encoded by Ochrobactrum_anthropi_FRAF13__.RAST.CDS.2188.
- Glycerol 3-phosphate + fa6coa,Iso-C16:0 CoA Isohexadecanoyl-CoA ⇌ 1-hexadecanoyl-sn-glycerol 3-phosphate + CoA in the cytoplasm. Hexadecanoyl(palmitoyl)-glycerol-3-phosphate O-acyltransferase, encoded by Ochrobactrum_anthropi_FRAF13__.RAST.CDS.1533 and Ochrobactrum_anthropi_FRAF13__.RAST.CDS.3440.
- D-Glucosamine 1-phosphate ⇌ D-Glucosamine 6-phosphate in the cytoplasm. phosphoglucosamine mutase (EC 5.4.2.10), encoded by Ochrobactrum_anthropi_FRAF13__.RAST.CDS.4199.
- Glycerol 3-phosphate + Stearoyl-CoA (n-C18:0CoA) → 1-octadecanoyl-sn-glycerol 3-phosphate + CoA in the cytoplasm. Stearoyl-glycerol-3-phosphate O-acyltransferase, encoded by Ochrobactrum_anthropi_FRAF13__.RAST.CDS.3440 and Ochrobactrum_anthropi_FRAF13__.RAST.CDS.1533.
- Glycerol 3-phosphate + Tetradecanoyl-CoA (n-C14:0CoA) ⇌ 1-tetradecanoyl-sn-glycerol 3-phosphate + CoA in the cytoplasm. Tetradecanoyl-CoA(myristoyl)-glycerol-3-phosphate O-acyltransferase, encoded by Ochrobactrum_anthropi_FRAF13__.RAST.CDS.3440 and Ochrobactrum_anthropi_FRAF13__.RAST.CDS.1533.
- dTDP-4-dehydro-6-deoxy-alpha-D-glucose(2-) → dTDP-4-dehydro-6-deoxy-L-mannose(2-) in the cytoplasm. DTDP-4-Dehydrorhamnose 3, 5-Epimerase (EC 5.1.3.13), encoded by Ochrobactrum_anthropi_FRAF13__.RAST.CDS.3197 or Ochrobactrum_anthropi_FRAF13__.RAST.CDS.3904 or Ochrobactrum_anthropi_FRAF13__.RAST.CDS.3910.
- Myristoyllipoteichoic acid (n=24), linked, unsubstituted + 24 UDP-N-acetyl-alpha-D-glucosamine(2-) ⇌ 24 H+ + Myristoyllipoteichoic acid (n=24), linked, N-acetyl-D-glucosamine + 24 UDP in the cytoplasm. myristoyl-lipoteichoic acid synthesis (n=24), linked, N-acetylglucosamine substituted (EC 2.7.8.-), encoded by Ochrobactrum_anthropi_FRAF13__.RAST.CDS.3901.
- Palmitoyllipoteichoic acid (n=24), linked, unsubstituted + 24 UDP-N-acetyl-alpha-D-glucosamine(2-) ⇌ 24 H+ + Palmitoyllipoteichoic acid (n=24), linked, N-acetyl-D-glucosamine + 24 UDP in the cytoplasm. palmitoyl-lipoteichoic acid synthesis (n=24), linked, N-acetylglucosamine substituted (EC 2.7.8.-), encoded by Ochrobactrum_anthropi_FRAF13__.RAST.CDS.3901.
- Stearoyllipoteichoic acid (n=24), linked, unsubstituted + 24 UDP-N-acetyl-alpha-D-glucosamine(2-) ⇌ 24 H+ + Stearoyllipoteichoic acid (n=24), linked, N-acetyl-D-glucosamine + 24 UDP in the cytoplasm. stearoyl-lipoteichoic acid synthesis (n=24), linked, N-acetylglucosamine substituted (EC 2.7.8.-), encoded by Ochrobactrum_anthropi_FRAF13__.RAST.CDS.3901.
- Anteisopentadecanoyllipoteichoic acid (n=24), linked, unsubstituted + 24 UDP-N-acetyl-alpha-D-glucosamine(2-) ⇌ Anteisopentadecanoyllipoteichoic acid (n=24), linked, N-acetyl-D-glucosamine + 24 H+ + 24 UDP in the cytoplasm. anteisopentadecanoyl-lipoteichoic acid synthesis (n=24), linked, N-acetylglucosamine substituted (EC 2.7.8.-), encoded by Ochrobactrum_anthropi_FRAF13__.RAST.CDS.3901.
- Anteisoheptadecanoyllipoteichoic acid (n=24), linked, unsubstituted + 24 UDP-N-acetyl-alpha-D-glucosamine(2-) ⇌ Anteisoheptadecanoyllipoteichoic acid (n=24), linked, N-acetyl-D-glucosamine + 24 H+ + 24 UDP in the cytoplasm. anteisoheptadecanoyl-lipoteichoic acid synthesis (n=24), linked, N-acetylglucosamine substituted (EC 2.7.8.-), encoded by Ochrobactrum_anthropi_FRAF13__.RAST.CDS.3901.
- Isotetradecanoyllipoteichoic acid (n=24), linked, unsubstituted + 24 UDP-N-acetyl-alpha-D-glucosamine(2-) ⇌ 24 H+ + Isotetradecanoyllipoteichoic acid (n=24), linked, N-acetyl-D-glucosamine + 24 UDP in the cytoplasm. isotetradecanoyl-lipoteichoic acid synthesis (n=24), linked, N-acetylglucosamine substituted (EC 2.7.8.-), encoded by Ochrobactrum_anthropi_FRAF13__.RAST.CDS.3901.
- Isopentadecanoyllipoteichoic acid (n=24), linked, unsubstituted + 24 UDP-N-acetyl-alpha-D-glucosamine(2-) ⇌ 24 H+ + Isopentadecanoyllipoteichoic acid (n=24), linked, N-acetyl-D-glucosamine + 24 UDP in the cytoplasm. isopentadecanoyl-lipoteichoic acid synthesis (n=24), linked, N-acetylglucosamine substituted (EC 2.7.8.-), encoded by Ochrobactrum_anthropi_FRAF13__.RAST.CDS.3901.
- Isohexadecanoyllipoteichoic acid (n=24), linked, unsubstituted + 24 UDP-N-acetyl-alpha-D-glucosamine(2-) ⇌ 24 H+ + Isohexadecanoyllipoteichoic acid (n=24), linked, N-acetyl-D-glucosamine + 24 UDP in the cytoplasm. isohexadecanoyl-lipoteichoic acid synthesis (n=24), linked, N-acetylglucosamine substituted (EC 2.7.8.-), encoded by Ochrobactrum_anthropi_FRAF13__.RAST.CDS.3901.
- Isoheptadecanoyllipoteichoic acid (n=24), linked, unsubstituted + 24 UDP-N-acetyl-alpha-D-glucosamine(2-) ⇌ 24 H+ + Isoheptadecanoyllipoteichoic acid (n=24), linked, N-acetyl-D-glucosamine + 24 UDP in the cytoplasm. isoheptadecanoyl-lipoteichoic acid synthesis (n=24), linked, N-acetylglucosamine substituted (EC 2.7.8.-), encoded by Ochrobactrum_anthropi_FRAF13__.RAST.CDS.3901.
- H+ + NADPH + UDP-N-acetyl-3-O-(1-carboxyvinyl)-D-glucosamine → NADP+ + UDP-N-acetylmuramate in the cytoplasm. UDP-N-acetylenolpyruvoylglucosamine reductase (EC 1.1.1.158), encoded by Ochrobactrum_anthropi_FRAF13__.RAST.CDS.1853.
- L-alanine + ATP + UDP-N-acetylmuramate → ADP + H+ + phosphate + UDP-N-acetylmuramoyl-L-alanine in the cytoplasm. UDP-N-acetylmuramoyl-L-alanine synthetase (EC 6.3.2.8), encoded by Ochrobactrum_anthropi_FRAF13__.RAST.CDS.1852.
- ATP + D-Glutamate + UDP-N-acetylmuramoyl-L-alanine → ADP + H+ + phosphate + UDP-N-acetylmuramoyl-L-alanyl-D-glutamate in the cytoplasm. UDP-N-acetylmuramoyl-L-alanyl-D-glutamate synthetase (EC 6.3.2.9), encoded by Ochrobactrum_anthropi_FRAF13__.RAST.CDS.1849.
- meso-2,6-Diaminoheptanedioate + ATP + UDP-N-acetylmuramoyl-L-alanyl-D-glutamate → ADP + H+ + phosphate + UDP-N-acetylmuramoyl-L-alanyl-D-gamma-glutamyl-meso-2,6-diaminopimelate in the cytoplasm. UDP-N-acetylmuramoyl-L-alanyl-D-glutamyl-meso-2,6-diaminopimelate synthetase (EC 6.3.2.13), encoded by Ochrobactrum_anthropi_FRAF13__.RAST.CDS.1846.
- D-Alanyl-D-alanine + ATP + UDP-N-acetylmuramoyl-L-alanyl-D-gamma-glutamyl-meso-2,6-diaminopimelate → ADP + H+ + phosphate + UDP-N-acetylmuramoyl-L-alanyl-D-glutamyl-meso-2,6-diaminopimeloyl-D-alanyl-D-alanine in the cytoplasm. UDP-N-acetylmuramoyl-L-alanyl-D-glutamyl-meso-2,6-diaminopimeloyl-D-alanyl-D-alanine synthetase (EC 6.3.2.15), no gene assigned.
- Undecaprenyl phosphate + UDP-N-acetylmuramoyl-L-alanyl-D-glutamyl-meso-2,6-diaminopimeloyl-D-alanyl-D-alanine → Undecaprenyl-diphospho-N-acetylmuramoyl-L-alanyl-D-glutamyl-meso-2,6-diaminopimeloyl-D-alanyl-D-alanine + UMP in the cytoplasm. phospho-N-acetylmuramoyl-pentapeptide-transferase (meso-2,6-diaminopimelate) (EC 2.7.8.13), encoded by Ochrobactrum_anthropi_FRAF13__.RAST.CDS.1848.
- UDP-N-acetyl-alpha-D-glucosamine(2-) + Undecaprenyl-diphospho-N-acetylmuramoyl-L-alanyl-D-glutamyl-meso-2,6-diaminopimeloyl-D-alanyl-D-alanine → H+ + Undecaprenyl-diphospho-N-acetylmuramoyl-(N-acetylglucosamine)-L-ala-D-glu-meso-2,6-diaminopimeloyl-D-ala-D-ala + UDP in the cytoplasm. UDP-N-acetylglucosamine-N-acetylmuramyl-(pentapeptide)pyrophosphoryl-undecaprenol N-acetylglucosamine transferase (EC 2.4.1.227), encoded by Ochrobactrum_anthropi_FRAF13__.RAST.CDS.1851.
- ATP + Ammonium + Undecaprenyl-diphospho-N-acetylmuramoyl-(N-acetylglucosamine)-L-ala-D-glu-meso-2,6-diaminopimeloyl-D-ala-D-ala → ADP + H+ + phosphate + Undecaprenyl-diphospho-N-acetylmuramoyl-(N-acetylglucosamine)-L-alanyl-D-glutaminyl-meso-2,6-diaminopimeloyl-D-alanyl-D-alanine in the cytoplasm. glutamine synthetase (uaagmda) (EC 6.3.1.2), encoded by Ochrobactrum_anthropi_FRAF13__.RAST.CDS.2188.
- Peptidoglycan polymer (n-1 subunits) + H+ + Undecaprenyl-diphospho-N-acetylmuramoyl-(N-acetylglucosamine)-L-ala-D-glu-meso-2,6-diaminopimeloyl-D-ala-D-ala → Peptidoglycan polymer (n subunits) + CO2 + Undecaprenyl diphosphate in the cytoplasm. Peptidoglycan subunit synthesis, encoded by Ochrobactrum_anthropi_FRAF13__.RAST.CDS.3242 or Ochrobactrum_anthropi_FRAF13__.RAST.CDS.3967 or Ochrobactrum_anthropi_FRAF13__.RAST.CDS.470 or Ochrobactrum_anthropi_FRAF13__.RAST.CDS.2383.
- H2O + Undecaprenyl diphosphate → H+ + phosphate + Undecaprenyl phosphate in the cytoplasm. undecaprenyl-diphosphatase (EC 3.6.1.27), encoded by Ochrobactrum_anthropi_FRAF13__.RAST.CDS.1338.
- UDP-N-acetyl-alpha-D-glucosamine(2-) + Undecaprenyl phosphate → UMP + Undecaprenyl diphospho N-acetyl-glucosamine in the cytoplasm. UDP-N-acetylglucosamine:undecaprenylphosphate N-acetylglucosamine -1-phosphate transferase (EC 2.7.8.33), encoded by Ochrobactrum_anthropi_FRAF13__.RAST.CDS.3901.
- UDP-N-acetylmuramoyl-L-alanyl-gamma-D-glutamyl-L-lysyl-D-alanyl-D-alanine + Undecaprenyl phosphate → Undecaprenyl-diphospho-N-acetylmuramoyl-L-alanyl-gamma-D-glutamyl-L-lysyl-D-alanyl-D-alanine + UMP in the cytoplasm. phospho-N-acetylmuramoyl-pentapeptide-transferase (gamma-glutamate) (EC 2.7.8.13), encoded by Ochrobactrum_anthropi_FRAF13__.RAST.CDS.1848.
- Undecaprenyl-diphospho-N-acetylmuramoyl-L-alanyl-gamma-D-glutamyl-L-lysyl-D-alanyl-D-alanine + UDP-N-acetyl-alpha-D-glucosamine(2-) → H+ + Undecaprenyl-diphospho-N-acetylmuramoyl-(N-acetylglucosamine)-L-alanyl-gamma-D-glutamyl-L-lysyl-D-alanyl-D-alanine + UDP in the cytoplasm. UDP-N-acetylglucosamine-N-acetylmuramyl-(pentapeptide)pyrophosphoryl-undecaprenol N-acetylglucosamine transferase (EC 2.4.1.227), encoded by Ochrobactrum_anthropi_FRAF13__.RAST.CDS.1851.
- ATP + Ammonium + Undecaprenyl-diphospho-N-acetylmuramoyl-(N-acetylglucosamine)-L-alanyl-gamma-D-glutamyl-L-lysyl-D-alanyl-D-alanine → ADP + H+ + phosphate + Undecaprenyl-diphospho-N-acetylmuramoyl-(N-acetylglucosamine)-L-alanyl-D-isoglutaminyl-L-lysyl-D-alanyl-D-alanine in the cytoplasm. glutamine synthetase (uaaGgla) (EC 6.3.1.2), encoded by Ochrobactrum_anthropi_FRAF13__.RAST.CDS.2188.
- Farnesyl diphosphate + 8 Isopentenyl diphosphate → 8 Diphosphate + Undecaprenyl diphosphate in the cytoplasm. Undecaprenyl diphosphate synthase (EC 2.5.1.31), encoded by Ochrobactrum_anthropi_FRAF13__.RAST.CDS.2130.